Organism: Mus musculus (translated from human by orthology)
Evidence: text mining, prediction, high-throughput screens or automatic expansion of pathway diagrams; not curated as such by hand

Text-mined or predicted regulation:
Transcription factors without a cited paper, each regulates transcription of [this gene product]: Cebpa, Ets1 [PAZAR, DoRothEA confidence D]; Gabpa, Tfap2c [ENCODE-proximal]

Target: Nsa2
Identifier: Q9CR47
Protein name: Ribosome biogenesis protein NSA2 homolog